Adenosylcobalamin biosynthesis in Pedobacter cryoconitis

Class: Cofactor biosynthesis. Proteins placed by automatic annotation (unreviewed entries).

Sub-pathway: adenosylcobalamin from cob(II)yrinate a,c-diamide
Step 2 of 7: corrinoid adenosyltransferase (EC 2.5.1.17). Genes: AY601_0644 (A0A127V8E9), AY601_0793 (A0A127V8U0)
  2 cob(II)alamin + reduced [electron-transfer flavoprotein] + 2 ATP = 2 adenosylcob(III)alamin + 2 triphosphate + oxidized [electron-transfer flavoprotein] + 3 H(+) [RHEA:28671]
  2 cob(II)yrinate a,c diamide + reduced [electron-transfer flavoprotein] + 2 ATP = 2 adenosylcob(III)yrinate a,c-diamide + 2 triphosphate + oxidized [electron-transfer flavoprotein] + 3 H(+) [RHEA:11528]
Step 5 of 7: adenosylcobinamide-phosphate guanylyltransferase (EC 2.7.7.62); adenosylcobinamide kinase (EC 2.7.1.156). Genes: AY601_0794 (A0A127V941)
  adenosylcob(III)inamide phosphate + GTP + H(+) = adenosylcob(III)inamide-GDP + diphosphate [RHEA:22712]
  adenosylcob(III)inamide + ATP = adenosylcob(III)inamide phosphate + ADP + H(+) [RHEA:15769]
  adenosylcob(III)inamide + GTP = adenosylcob(III)inamide phosphate + GDP + H(+) [RHEA:15765]
Step 7 of 7: adenosylcobinamide-GDP ribazoletransferase (EC 2.7.8.26). Genes: cobS (AY601_0796, A0A127V927)
  alpha-ribazole 5'-phosphate + adenosylcob(III)inamide-GDP = adenosylcob(III)alamin 5'-phosphate + GMP + H(+) [RHEA:23560]
  alpha-ribazole + adenosylcob(III)inamide-GDP = adenosylcob(III)alamin + GMP + H(+) [RHEA:16049]

Not placed at a step:
Other members. Genes: cobD (AY601_0786, A0A127V919), cobQ (AY601_0784, A0A127V932)
